Organism: Salvia bowleyana
Source: MapMan bin assignment (PLAZA 5.0)

Genes assigned to this bin (1):
- SalBow5G4122

MapMan bin: DNA damage response > homologous recombination repair (HR) > Smc5-Smc6 complex > NSE2-SMC5-SMC6 subcomplex > component SMC6
Identifier: 14.3.6.1.2
Parent bin: DNA damage response > homologous recombination repair (HR) > Smc5-Smc6 complex > NSE2-SMC5-SMC6 subcomplex
